A KEGG organism pathway
Organism: Mycolicibacterium vaccae (Prokaryotes > Bacteria > Actinomycetota > Mycolicibacterium)
Projected from a reference pathway through KEGG orthologs, so not all of it need apply to this organism.

[Genes]
* MYVA_3777: ribonuclease [K08300; EC 3.1.26.12]
* eno (MYVA_4597): enolase [K01689; EC 4.2.1.11]
* MYVA_2242: polynucleotide phosphorylase [K00962; EC 2.7.7.8]
* MYVA_4246: cold-shock protein [K05592; EC 5.6.2.7]
* MYVA_5122: ATP-dependent DNA helicase RecQ [K03654; EC 5.6.2.4]
* rho (MYVA_4160): transcription termination factor Rho [K03628]
* MYVA_2262: ribonuclease [K12574; EC 3.1.-.-]
* dnaK (MYVA_0478): chaperone protein DnaK [K04043]
* groEL1 (MYVA_0600): molecular chaperone GroEL [K04077; EC 5.6.1.7]
* groEL2 (MYVA_1248): molecular chaperone GroEL [K04077; EC 5.6.1.7]
* MYVA_2028: polyphosphate kinase [K00937; EC 2.7.4.1]
* MYVA_5989: metal dependent phosphohydrolase [K00970; EC 2.7.7.19]

The pathway described above: RNA degradation - Mycolicibacterium vaccae
KEGG pathway mvq03018
Class: Genetic Information Processing > Folding, sorting and degradation
